Organism: Lonicera japonica
Source: MapMan bin assignment (PLAZA 5.0)

Genes assigned to this bin (4):
Lj4A740T29 Lj4C86T29 Lj5A229G58 Lj9A347T53

MapMan bin: RNA biosynthesis > transcriptional regulation > C2C2 transcription factor superfamily > GATA trancription factor families > transcription factor (C-GATA)
Identifier: 15.5.1.3.2
Parent bin: RNA biosynthesis > transcriptional regulation > C2C2 transcription factor superfamily > GATA trancription factor families
